A KEGG organism pathway
Organism: Arachis hypogaea (peanut) (Eukaryotes > Plants > Eudicots > Pea family) (part 2 of 5)
Projected from a reference pathway through KEGG orthologs, so not all of it need apply to this organism.

## Genes
- 112700527: 5S ribosomal RNA [K01981]
- 112700539: 5S ribosomal RNA [K01981]
- 112700551: 5S ribosomal RNA [K01981]
- 112700562: 5S ribosomal RNA [K01981]
- 112700574: 5S ribosomal RNA [K01981]
- 112700586: 5S ribosomal RNA [K01981]
- 112700598: 5S ribosomal RNA [K01981]
- 112700609: 5S ribosomal RNA [K01981]
- 112700621: 5S ribosomal RNA [K01981]
- 112700634: 5S ribosomal RNA [K01981]
- 112700647: 5S ribosomal RNA [K01981]
- 112700659: 5S ribosomal RNA [K01981]
- 112700662: 5S ribosomal RNA [K01981]
- 112700663: 5S ribosomal RNA [K01981]
- 112700665: 5S ribosomal RNA [K01981]
- 112700666: 5S ribosomal RNA [K01981]
- 112700667: 5S ribosomal RNA [K01981]
- 112700668: 5S ribosomal RNA [K01981]
- 112700669: 5S ribosomal RNA [K01981]
- 112700670: 5S ribosomal RNA [K01981]
- 112700671: 5S ribosomal RNA [K01981]
- 112700673: 5S ribosomal RNA [K01981]
- 112700674: 5S ribosomal RNA [K01981]
- 112700675: 5S ribosomal RNA [K01981]
- 112700677: 5S ribosomal RNA [K01981]
- 112700678: 5S ribosomal RNA [K01981]
- 112700679: 5S ribosomal RNA [K01981]
- 112700680: 5S ribosomal RNA [K01981]
- 112700681: 5S ribosomal RNA [K01981]
- 112700682: 5S ribosomal RNA [K01981]
- 112700683: 5S ribosomal RNA [K01981]
- 112700684: 5S ribosomal RNA [K01981]
- 112700685: 5S ribosomal RNA [K01981]
- 112700686: 5S ribosomal RNA [K01981]
- 112700689: 5S ribosomal RNA [K01981]
- 112700690: 5S ribosomal RNA [K01981]
- 112700691: 5S ribosomal RNA [K01981]
- 112700692: 5S ribosomal RNA [K01981]
- 112700693: 5S ribosomal RNA [K01981]
- 112700694: 5S ribosomal RNA [K01981]
- 112700695: 5S ribosomal RNA [K01981]
- 112700696: 5S ribosomal RNA [K01981]
- 112700697: 5S ribosomal RNA [K01981]
- 112700698: 5S ribosomal RNA [K01981]
- 112700700: 5S ribosomal RNA [K01981]
- 112700701: 5S ribosomal RNA [K01981]
- 112700702: 5S ribosomal RNA [K01981]
- 112700703: 5S ribosomal RNA [K01981]
- 112700704: 5S ribosomal RNA [K01981]
- 112700705: 5S ribosomal RNA [K01981]
- 112700706: 5S ribosomal RNA [K01981]
- 112700707: 5S ribosomal RNA [K01981]
- 112700708: 5S ribosomal RNA [K01981]
- 112700709: 5S ribosomal RNA [K01981]
- 112700711: 5S ribosomal RNA [K01981]
- 112700712: 5S ribosomal RNA [K01981]
- 112700713: 5S ribosomal RNA [K01981]
- 112700792: 5S ribosomal RNA [K01981]
- 112700794: 5S ribosomal RNA [K01981]
- 112700795: 5S ribosomal RNA [K01981]
- 112700796: 5S ribosomal RNA [K01981]
- 112700797: 5S ribosomal RNA [K01981]
- 112700798: 5S ribosomal RNA [K01981]
- 112700800: 5S ribosomal RNA [K01981]
- 112700801: 5S ribosomal RNA [K01981]
- 112700802: 5S ribosomal RNA [K01981]
- 112700803: 5S ribosomal RNA [K01981]
- 112700804: 5S ribosomal RNA [K01981]
- 112700806: 5S ribosomal RNA [K01981]
- 112700807: 5S ribosomal RNA [K01981]
- 112700808: 5S ribosomal RNA [K01981]
- 112700809: 5S ribosomal RNA [K01981]
- 112700810: 5S ribosomal RNA [K01981]
- 112700811: 5S ribosomal RNA [K01981]
- 112700812: 5S ribosomal RNA [K01981]
- 112700813: 5S ribosomal RNA [K01981]
- 112700814: 5S ribosomal RNA [K01981]
- 112700815: 5S ribosomal RNA [K01981]
- 112700817: 5S ribosomal RNA [K01981]
- 112700818: 5S ribosomal RNA [K01981]
- 112700819: 5S ribosomal RNA [K01981]
- 112700820: 5S ribosomal RNA [K01981]
- 112700821: 5S ribosomal RNA [K01981]
- 112700822: 5S ribosomal RNA [K01981]
- 112700823: 5S ribosomal RNA [K01981]
- 112700824: 5S ribosomal RNA [K01981]
- 112700825: 5S ribosomal RNA [K01981]
- 112700826: 5S ribosomal RNA [K01981]
- 112700828: 5S ribosomal RNA [K01981]
- 112700829: 5S ribosomal RNA [K01981]
- 112700830: 5S ribosomal RNA [K01981]
- 112700831: 5S ribosomal RNA [K01981]
- 112700832: 5S ribosomal RNA [K01981]
- 112700833: 5S ribosomal RNA [K01981]
- 112700834: 5S ribosomal RNA [K01981]
- 112700835: 5S ribosomal RNA [K01981]
- 112700836: 5S ribosomal RNA [K01981]
- 112700837: 5S ribosomal RNA [K01981]
- 112700839: 5S ribosomal RNA [K01981]
- 112700840: 5S ribosomal RNA [K01981]
- 112700841: 5S ribosomal RNA [K01981]
- 112700842: 5S ribosomal RNA [K01981]
- 112700843: 5S ribosomal RNA [K01981]
- 112700844: 5S ribosomal RNA [K01981]
- 112700845: 5S ribosomal RNA [K01981]
- 112700846: 5S ribosomal RNA [K01981]
- 112700847: 5S ribosomal RNA [K01981]
- 112700848: 5S ribosomal RNA [K01981]
- 112700851: 5S ribosomal RNA [K01981]
- 112700852: 5S ribosomal RNA [K01981]
- 112700853: 5S ribosomal RNA [K01981]
- 112700854: 5S ribosomal RNA [K01981]
- 112700855: 5S ribosomal RNA [K01981]
- 112700857: 5S ribosomal RNA [K01981]
- 112700858: 5S ribosomal RNA [K01981]
- 112700859: 5S ribosomal RNA [K01981]
- 112700860: 5S ribosomal RNA [K01981]
- 112700861: 5S ribosomal RNA [K01981]
- 112700863: 5S ribosomal RNA [K01981]
- 112700864: 5S ribosomal RNA [K01981]
- 112700865: 5S ribosomal RNA [K01981]
- 112700866: 5S ribosomal RNA [K01981]
- 112700867: 5S ribosomal RNA [K01981]
- 112700868: 5S ribosomal RNA [K01981]
- 112700869: 5S ribosomal RNA [K01981]
- 112700870: 5S ribosomal RNA [K01981]
- 112700871: 5S ribosomal RNA [K01981]
- 112700873: 5S ribosomal RNA [K01981]
- 112700875: 5S ribosomal RNA [K01981]
- 112700876: 5S ribosomal RNA [K01981]
- 112700877: 5S ribosomal RNA [K01981]
- 112700878: 5S ribosomal RNA [K01981]
- 112700879: 5S ribosomal RNA [K01981]
- 112700880: 5S ribosomal RNA [K01981]
- 112700881: 5S ribosomal RNA [K01981]
- 112700882: 5S ribosomal RNA [K01981]
- 112700883: 5S ribosomal RNA [K01981]
- 112700884: 5S ribosomal RNA [K01981]
- 112700886: 5S ribosomal RNA [K01981]
- 112700887: 5S ribosomal RNA [K01981]
- 112700889: 5S ribosomal RNA [K01981]
- 112700890: 5S ribosomal RNA [K01981]
- 112700891: 5S ribosomal RNA [K01981]
- 112700893: 5S ribosomal RNA [K01981]
- 112700894: 5S ribosomal RNA [K01981]
- 112700895: 5S ribosomal RNA [K01981]
- 112700896: 5S ribosomal RNA [K01981]
- 112700897: 5S ribosomal RNA [K01981]
- 112700899: 5S ribosomal RNA [K01981]
- 112700900: 5S ribosomal RNA [K01981]
- 112700901: 5S ribosomal RNA [K01981]
- 112700902: 5S ribosomal RNA [K01981]
- 112700903: 5S ribosomal RNA [K01981]
- 112700905: 5S ribosomal RNA [K01981]
- 112700906: 5S ribosomal RNA [K01981]
- 112700907: 5S ribosomal RNA [K01981]
- 112700908: 5S ribosomal RNA [K01981]
- 112700909: 5S ribosomal RNA [K01981]
- 112700911: 5S ribosomal RNA [K01981]
- 112700912: 5S ribosomal RNA [K01981]
- 112700913: 5S ribosomal RNA [K01981]
- 112700914: 5S ribosomal RNA [K01981]
- 112700915: 5S ribosomal RNA [K01981]
- 112700916: 5S ribosomal RNA [K01981]
- 112700917: 5S ribosomal RNA [K01981]
- 112700918: 5S ribosomal RNA [K01981]
- 112700919: 5S ribosomal RNA [K01981]
- 112700920: 5S ribosomal RNA [K01981]
- 112700922: 5S ribosomal RNA [K01981]
- 112700923: 5S ribosomal RNA [K01981]
- 112700924: 5S ribosomal RNA [K01981]
- 112700925: 5S ribosomal RNA [K01981]
- 112700933: 5S ribosomal RNA [K01981]
- 112700944: 5S ribosomal RNA [K01981]
- 112724138: 5S ribosomal RNA [K01981]
- 112759207: 5S ribosomal RNA [K01981]
- 112759208: 5S ribosomal RNA [K01981]
- 112759209: 5S ribosomal RNA [K01981]
- 112759210: 5S ribosomal RNA [K01981]
- 112759211: 5S ribosomal RNA [K01981]
- 112759212: 5S ribosomal RNA [K01981]
- 112759213: 5S ribosomal RNA [K01981]
- 112759214: 5S ribosomal RNA [K01981]
- 112759215: 5S ribosomal RNA [K01981]
- 112759216: 5S ribosomal RNA [K01981]
- 112759217: 5S ribosomal RNA [K01981]
- 112759218: 5S ribosomal RNA [K01981]
- 112759219: 5S ribosomal RNA [K01981]
- 112759220: 5S ribosomal RNA [K01981]
- 112759221: 5S ribosomal RNA [K01981]
- 112759222: 5S ribosomal RNA [K01981]
- 112759223: 5S ribosomal RNA [K01981]
- 112759224: 5S ribosomal RNA [K01981]
- 112759225: 5S ribosomal RNA [K01981]
- 112759226: 5S ribosomal RNA [K01981]
- 112759227: 5S ribosomal RNA [K01981]
- 112759228: 5S ribosomal RNA [K01981]
- 112759229: 5S ribosomal RNA [K01981]
- 112759230: 5S ribosomal RNA [K01981]
- 112759231: 5S ribosomal RNA [K01981]
- 112759232: 5S ribosomal RNA [K01981]
- 112759233: 5S ribosomal RNA [K01981]
- 112759234: 5S ribosomal RNA [K01981]
- 112759235: 5S ribosomal RNA [K01981]
- 112759236: 5S ribosomal RNA [K01981]
- 112759237: 5S ribosomal RNA [K01981]
- 112759238: 5S ribosomal RNA [K01981]
- 112759239: 5S ribosomal RNA [K01981]
- 112759240: 5S ribosomal RNA [K01981]
- 112759241: 5S ribosomal RNA [K01981]
- 112759242: 5S ribosomal RNA [K01981]
- 112759243: 5S ribosomal RNA [K01981]
- 112759244: 5S ribosomal RNA [K01981]
- 112759245: 5S ribosomal RNA [K01981]
- 112759246: 5S ribosomal RNA [K01981]
- 112759247: 5S ribosomal RNA [K01981]
- 112759248: 5S ribosomal RNA [K01981]
- 112759249: 5S ribosomal RNA [K01981]
- 112759250: 5S ribosomal RNA [K01981]
- 112759251: 5S ribosomal RNA [K01981]
- 112759252: 5S ribosomal RNA [K01981]
- 112759253: 5S ribosomal RNA [K01981]
- 112759254: 5S ribosomal RNA [K01981]
- 112759255: 5S ribosomal RNA [K01981]
- 112759256: 5S ribosomal RNA [K01981]
- 112759257: 5S ribosomal RNA [K01981]
- 112759258: 5S ribosomal RNA [K01981]
- 112759259: 5S ribosomal RNA [K01981]
- 112759260: 5S ribosomal RNA [K01981]
- 112759261: 5S ribosomal RNA [K01981]
- 112759262: 5S ribosomal RNA [K01981]
- 112759263: 5S ribosomal RNA [K01981]
- 112759264: 5S ribosomal RNA [K01981]
- 112759266: 5S ribosomal RNA [K01981]
- 112759269: 5S ribosomal RNA [K01981]
- 112759271: 5S ribosomal RNA [K01981]
- 112759273: 5S ribosomal RNA [K01981]
- 112759274: 5S ribosomal RNA [K01981]
- 112759276: 5S ribosomal RNA [K01981]
- 112759277: 5S ribosomal RNA [K01981]
- 112759278: 5S ribosomal RNA [K01981]
- 112759279: 5S ribosomal RNA [K01981]
- 112759280: 5S ribosomal RNA [K01981]
- 112759281: 5S ribosomal RNA [K01981]
- 112759282: 5S ribosomal RNA [K01981]
- 112759283: 5S ribosomal RNA [K01981]
- 112759284: 5S ribosomal RNA [K01981]
- 112759285: 5S ribosomal RNA [K01981]
- 112759286: 5S ribosomal RNA [K01981]
- 112759287: 5S ribosomal RNA [K01981]
- 112759288: 5S ribosomal RNA [K01981]
- 112759289: 5S ribosomal RNA [K01981]
- 112759290: 5S ribosomal RNA [K01981]
- 112759291: 5S ribosomal RNA [K01981]
- 112759292: 5S ribosomal RNA [K01981]
- 112759293: 5S ribosomal RNA [K01981]
- 112759294: 5S ribosomal RNA [K01981]
- 112759295: 5S ribosomal RNA [K01981]
- 112759296: 5S ribosomal RNA [K01981]
- 112759297: 5S ribosomal RNA [K01981]
- 112759298: 5S ribosomal RNA [K01981]
- 112759299: 5S ribosomal RNA [K01981]
- 112759300: 5S ribosomal RNA [K01981]
- 112759301: 5S ribosomal RNA [K01981]
- 112759302: 5S ribosomal RNA [K01981]
- 112759303: 5S ribosomal RNA [K01981]
- 112759304: 5S ribosomal RNA [K01981]
- 112759305: 5S ribosomal RNA [K01981]
- 112759307: 5S ribosomal RNA [K01981]
- 112759309: 5S ribosomal RNA [K01981]
- 112759310: 5S ribosomal RNA [K01981]
- 112759311: 5S ribosomal RNA [K01981]
- 112759312: 5S ribosomal RNA [K01981]
- 112759313: 5S ribosomal RNA [K01981]
- 112759314: 5S ribosomal RNA [K01981]
- 112759315: 5S ribosomal RNA [K01981]
- 112759316: 5S ribosomal RNA [K01981]
- 112759317: 5S ribosomal RNA [K01981]
- 112759318: 5S ribosomal RNA [K01981]
- 112759319: 5S ribosomal RNA [K01981]
- 112759320: 5S ribosomal RNA [K01981]
- 112759321: 5S ribosomal RNA [K01981]
- 112759322: 5S ribosomal RNA [K01981]
- 112759323: 5S ribosomal RNA [K01981]
- 112759324: 5S ribosomal RNA [K01981]
- 112759325: 5S ribosomal RNA [K01981]
- 112759326: 5S ribosomal RNA [K01981]
- 112759327: 5S ribosomal RNA [K01981]
- 112759328: 5S ribosomal RNA [K01981]
- 112759330: 5S ribosomal RNA [K01981]
- 112759332: 5S ribosomal RNA [K01981]
- 112759333: 5S ribosomal RNA [K01981]
- 112759334: 5S ribosomal RNA [K01981]
- 112759335: 5S ribosomal RNA [K01981]
- 112759336: 5S ribosomal RNA [K01981]
- 112759337: 5S ribosomal RNA [K01981]
- 112759338: 5S ribosomal RNA [K01981]
- 112759339: 5S ribosomal RNA [K01981]
- 112759340: 5S ribosomal RNA [K01981]
- 112759341: 5S ribosomal RNA [K01981]
- 112759342: 5S ribosomal RNA [K01981]
- 112759343: 5S ribosomal RNA [K01981]
- 112759345: 5S ribosomal RNA [K01981]
- 112759346: 5S ribosomal RNA [K01981]
- 112759348: 5S ribosomal RNA [K01981]
- 112759349: 5S ribosomal RNA [K01981]
- 112759350: 5S ribosomal RNA [K01981]
- 112759351: 5S ribosomal RNA [K01981]
- 112759353: 5S ribosomal RNA [K01981]
- 112759354: 5S ribosomal RNA [K01981]
- 112759356: 5S ribosomal RNA [K01981]
- 112759357: 5S ribosomal RNA [K01981]
- 112759359: 5S ribosomal RNA [K01981]
- 112759360: 5S ribosomal RNA [K01981]
- 112759361: 5S ribosomal RNA [K01981]
- 112759362: 5S ribosomal RNA [K01981]
- 112759363: 5S ribosomal RNA [K01981]
- 112759364: 5S ribosomal RNA [K01981]
- 112759365: 5S ribosomal RNA [K01981]
- 112759366: 5S ribosomal RNA [K01981]
- 112759367: 5S ribosomal RNA [K01981]
- 112759368: 5S ribosomal RNA [K01981]
- 112759369: 5S ribosomal RNA [K01981]
- 112759370: 5S ribosomal RNA [K01981]
- 112759372: 5S ribosomal RNA [K01981]
- 112759373: 5S ribosomal RNA [K01981]
- 112759374: 5S ribosomal RNA [K01981]
- 112759375: 5S ribosomal RNA [K01981]
- 112759376: 5S ribosomal RNA [K01981]
- 112759377: 5S ribosomal RNA [K01981]
- 112759378: 5S ribosomal RNA [K01981]
- 112759380: 5S ribosomal RNA [K01981]
- 112759381: 5S ribosomal RNA [K01981]
- 112759382: 5S ribosomal RNA [K01981]
- 112759384: 5S ribosomal RNA [K01981]
- 112759385: 5S ribosomal RNA [K01981]
- 112759386: 5S ribosomal RNA [K01981]
- 112759387: 5S ribosomal RNA [K01981]
- 112759388: 5S ribosomal RNA [K01981]
- 112759389: 5S ribosomal RNA [K01981]
- 112759390: 5S ribosomal RNA [K01981]
- 112759392: 5S ribosomal RNA [K01981]
- 112759393: 5S ribosomal RNA [K01981]
- 112759397: 5S ribosomal RNA [K01981]
- 112759399: 5S ribosomal RNA [K01981]
- 112759400: 5S ribosomal RNA [K01981]
- 112759401: 5S ribosomal RNA [K01981]
- 112759402: 5S ribosomal RNA [K01981]
- 112759403: 5S ribosomal RNA [K01981]
- 112759404: 5S ribosomal RNA [K01981]
- 112759405: 5S ribosomal RNA [K01981]
- 112759406: 5S ribosomal RNA [K01981]
- 112759407: 5S ribosomal RNA [K01981]
- 112759408: 5S ribosomal RNA [K01981]
- 112759410: 5S ribosomal RNA [K01981]
- 112759412: 5S ribosomal RNA [K01981]
- 112759413: 5S ribosomal RNA [K01981]
- 112759414: 5S ribosomal RNA [K01981]
- 112759415: 5S ribosomal RNA [K01981]
- 112759416: 5S ribosomal RNA [K01981]
- 112759417: 5S ribosomal RNA [K01981]
- 112759418: 5S ribosomal RNA [K01981]
- 112759419: 5S ribosomal RNA [K01981]
- 112759420: 5S ribosomal RNA [K01981]
- 112759421: 5S ribosomal RNA [K01981]
- 112759422: 5S ribosomal RNA [K01981]
- 112759425: 5S ribosomal RNA [K01981]
- 112759426: 5S ribosomal RNA [K01981]
- 112759428: 5S ribosomal RNA [K01981]
- 112759429: 5S ribosomal RNA [K01981]
- 112759430: 5S ribosomal RNA [K01981]
- 112759431: 5S ribosomal RNA [K01981]
- 112759432: 5S ribosomal RNA [K01981]
- 112759433: 5S ribosomal RNA [K01981]
- 112759435: 5S ribosomal RNA [K01981]
- 112759436: 5S ribosomal RNA [K01981]
- 112759437: 5S ribosomal RNA [K01981]
- 112759438: 5S ribosomal RNA [K01981]
- 112759439: 5S ribosomal RNA [K01981]
- 112759440: 5S ribosomal RNA [K01981]
- 112759441: 5S ribosomal RNA [K01981]
- 112759442: 5S ribosomal RNA [K01981]
- 112759444: 5S ribosomal RNA [K01981]
- 112759445: 5S ribosomal RNA [K01981]
- 112759446: 5S ribosomal RNA [K01981]
- 112759447: 5S ribosomal RNA [K01981]
- 112759448: 5S ribosomal RNA [K01981]
- 112759450: 5S ribosomal RNA [K01981]
- 112759451: 5S ribosomal RNA [K01981]
- 112759452: 5S ribosomal RNA [K01981]
- 112759453: 5S ribosomal RNA [K01981]
- 112759455: 5S ribosomal RNA [K01981]
- 112759456: 5S ribosomal RNA [K01981]
- 112759457: 5S ribosomal RNA [K01981]
- 112759458: 5S ribosomal RNA [K01981]
- 112759459: 5S ribosomal RNA [K01981]
- 112759462: 5S ribosomal RNA [K01981]
- 112759465: 5S ribosomal RNA [K01981]
- 112759467: 5S ribosomal RNA [K01981]
- 112759468: 5S ribosomal RNA [K01981]
- 112759469: 5S ribosomal RNA [K01981]
- 112759470: 5S ribosomal RNA [K01981]
- 112759471: 5S ribosomal RNA [K01981]
- 112759472: 5S ribosomal RNA [K01981]
- 112759473: 5S ribosomal RNA [K01981]
- 112759474: 5S ribosomal RNA [K01981]
- 112759475: 5S ribosomal RNA [K01981]
- 112759476: 5S ribosomal RNA [K01981]
- 112759477: 5S ribosomal RNA [K01981]
- 112759478: 5S ribosomal RNA [K01981]
- 112759479: 5S ribosomal RNA [K01981]
- 112759480: 5S ribosomal RNA [K01981]
- 112759481: 5S ribosomal RNA [K01981]
- 112759482: 5S ribosomal RNA [K01981]
- 112759484: 5S ribosomal RNA [K01981]
- 112759485: 5S ribosomal RNA [K01981]
- 112759487: 5S ribosomal RNA [K01981]
- 112759488: 5S ribosomal RNA [K01981]
- 112759489: 5S ribosomal RNA [K01981]
- 112759490: 5S ribosomal RNA [K01981]
- 112759491: 5S ribosomal RNA [K01981]
- 112759492: 5S ribosomal RNA [K01981]
- 112759493: 5S ribosomal RNA [K01981]
- 112759494: 5S ribosomal RNA [K01981]
- 112759495: 5S ribosomal RNA [K01981]
- 112759497: 5S ribosomal RNA [K01981]
- 112759499: 5S ribosomal RNA [K01981]
- 112759500: 5S ribosomal RNA [K01981]
- 112759501: 5S ribosomal RNA [K01981]
- 112759502: 5S ribosomal RNA [K01981]
- 112759503: 5S ribosomal RNA [K01981]
- 112759504: 5S ribosomal RNA [K01981]
- 112759505: 5S ribosomal RNA [K01981]
- 112759506: 5S ribosomal RNA [K01981]
- 112759509: 5S ribosomal RNA [K01981]
- 112759510: 5S ribosomal RNA [K01981]
- 112759511: 5S ribosomal RNA [K01981]
- 112759513: 5S ribosomal RNA [K01981]
- 112759514: 5S ribosomal RNA [K01981]
- 112759515: 5S ribosomal RNA [K01981]
- 112759516: 5S ribosomal RNA [K01981]
- 112759517: 5S ribosomal RNA [K01981]
- 112759518: 5S ribosomal RNA [K01981]
- 112759519: 5S ribosomal RNA [K01981]
- 112759520: 5S ribosomal RNA [K01981]
- 112759521: 5S ribosomal RNA [K01981]
- 112759522: 5S ribosomal RNA [K01981]
- 112759523: 5S ribosomal RNA [K01981]
- 112759524: 5S ribosomal RNA [K01981]
- 112759525: 5S ribosomal RNA [K01981]
- 112759526: 5S ribosomal RNA [K01981]
- 112759527: 5S ribosomal RNA [K01981]
- 112759529: 5S ribosomal RNA [K01981]
- 112759530: 5S ribosomal RNA [K01981]
- 112759531: 5S ribosomal RNA [K01981]
- 112759532: 5S ribosomal RNA [K01981]
- 112759534: 5S ribosomal RNA [K01981]
- 112759535: 5S ribosomal RNA [K01981]
- 112759536: 5S ribosomal RNA [K01981]
- 112759537: 5S ribosomal RNA [K01981]
- 112759538: 5S ribosomal RNA [K01981]
- 112759539: 5S ribosomal RNA [K01981]
- 112759549: 5S ribosomal RNA [K01981]
- 112759561: 5S ribosomal RNA [K01981]
- 112759573: 5S ribosomal RNA [K01981]
- 112759584: 5S ribosomal RNA [K01981]
- 112759596: 5S ribosomal RNA [K01981]
- 112759608: 5S ribosomal RNA [K01981]
- 112759614: 5S ribosomal RNA [K01981]
- 112759621: 5S ribosomal RNA [K01981]
- 112759632: 5S ribosomal RNA [K01981]
- 112759644: 5S ribosomal RNA [K01981]
- 112759656: 5S ribosomal RNA [K01981]
- 112759668: 5S ribosomal RNA [K01981]
- 112759679: 5S ribosomal RNA [K01981]
- 112759691: 5S ribosomal RNA [K01981]
- 112759703: 5S ribosomal RNA [K01981]
- 112759715: 5S ribosomal RNA [K01981]
- 112759726: 5S ribosomal RNA [K01981]
- 112759732: 5S ribosomal RNA [K01981]
- 112759738: 5S ribosomal RNA [K01981]
- 112759749: 5S ribosomal RNA [K01981]
- 112759761: 5S ribosomal RNA [K01981]
- 112759773: 5S ribosomal RNA [K01981]
- 112759785: 5S ribosomal RNA [K01981]
- 112759796: 5S ribosomal RNA [K01981]
- 112759808: 5S ribosomal RNA [K01981]
- 112759820: 5S ribosomal RNA [K01981]
- 112759831: 5S ribosomal RNA [K01981]
- 112759832: 5S ribosomal RNA [K01981]
- 112759833: 5S ribosomal RNA [K01981]
- 112759834: 5S ribosomal RNA [K01981]
- 112759835: 5S ribosomal RNA [K01981]
- 112759841: 5S ribosomal RNA [K01981]
- 112759849: 5S ribosomal RNA [K01981]
- 112759861: 5S ribosomal RNA [K01981]
- 112759873: 5S ribosomal RNA [K01981]
- 112759884: 5S ribosomal RNA [K01981]
- 112759895: 5S ribosomal RNA [K01981]
- 112759907: 5S ribosomal RNA [K01981]
- 112759919: 5S ribosomal RNA [K01981]
- 112759925: 5S ribosomal RNA [K01981]
- 112759932: 5S ribosomal RNA [K01981]
- 112759944: 5S ribosomal RNA [K01981]
- 112759955: 5S ribosomal RNA [K01981]
- 112759967: 5S ribosomal RNA [K01981]
- 112759979: 5S ribosomal RNA [K01981]
- 112759990: 5S ribosomal RNA [K01981]
- 112760001: 5S ribosomal RNA [K01981]
- 112760012: 5S ribosomal RNA [K01981]
- 112760023: 5S ribosomal RNA [K01981]
- 112760035: 5S ribosomal RNA [K01981]
- 112760041: 5S ribosomal RNA [K01981]
- 112760048: 5S ribosomal RNA [K01981]
- 112760059: 5S ribosomal RNA [K01981]
- 112760070: 5S ribosomal RNA [K01981]
- 112760082: 5S ribosomal RNA [K01981]
- 112760095: 5S ribosomal RNA [K01981]
- 112760107: 5S ribosomal RNA [K01981]
- 112760118: 5S ribosomal RNA [K01981]
- 112760129: 5S ribosomal RNA [K01981]
- 112760141: 5S ribosomal RNA [K01981]
- 112760153: 5S ribosomal RNA [K01981]
- 112760159: 5S ribosomal RNA [K01981]
- 112760165: 5S ribosomal RNA [K01981]
- 112760176: 5S ribosomal RNA [K01981]
- 112760187: 5S ribosomal RNA [K01981]
- 112760198: 5S ribosomal RNA [K01981]
- 112760210: 5S ribosomal RNA [K01981]
- 112760221: 5S ribosomal RNA [K01981]
- 112760233: 5S ribosomal RNA [K01981]
- 112760245: 5S ribosomal RNA [K01981]
- 112760257: 5S ribosomal RNA [K01981]
- 112760268: 5S ribosomal RNA [K01981]
- 112760275: 5S ribosomal RNA [K01981]
- 112760281: 5S ribosomal RNA [K01981]
- 112760293: 5S ribosomal RNA [K01981]
- 112760305: 5S ribosomal RNA [K01981]
- 112760316: 5S ribosomal RNA [K01981]
- 112760328: 5S ribosomal RNA [K01981]
- 112760334: 5S ribosomal RNA [K01981]
- 112760340: 5S ribosomal RNA [K01981]
- 112760352: 5S ribosomal RNA [K01981]
- 112760364: 5S ribosomal RNA [K01981]
- 112760375: 5S ribosomal RNA [K01981]
- 112760387: 5S ribosomal RNA [K01981]
- 112760394: 5S ribosomal RNA [K01981]
- 112760400: 5S ribosomal RNA [K01981]
- 112760412: 5S ribosomal RNA [K01981]
- 112760423: 5S ribosomal RNA [K01981]
- 112760435: 5S ribosomal RNA [K01981]
- 112760447: 5S ribosomal RNA [K01981]
- 112760458: 5S ribosomal RNA [K01981]
- 112760470: 5S ribosomal RNA [K01981]
- 112760481: 5S ribosomal RNA [K01981]
- 112760493: 5S ribosomal RNA [K01981]
- 112760504: 5S ribosomal RNA [K01981]
- 112760510: 5S ribosomal RNA [K01981]
- 112760517: 5S ribosomal RNA [K01981]
- 112760528: 5S ribosomal RNA [K01981]
- 112760539: 5S ribosomal RNA [K01981]
- 112760551: 5S ribosomal RNA [K01981]
- 112760564: 5S ribosomal RNA [K01981]
- 112760575: 5S ribosomal RNA [K01981]
- 112760586: 5S ribosomal RNA [K01981]
- 112760597: 5S ribosomal RNA [K01981]
- 112760608: 5S ribosomal RNA [K01981]
- 112760620: 5S ribosomal RNA [K01981]
- 112760626: 5S ribosomal RNA [K01981]
- 112760632: 5S ribosomal RNA [K01981]
- 112760644: 5S ribosomal RNA [K01981]
- 112760656: 5S ribosomal RNA [K01981]
- 112760667: 5S ribosomal RNA [K01981]
- 112760678: 5S ribosomal RNA [K01981]
- 112760690: 5S ribosomal RNA [K01981]
- 112760701: 5S ribosomal RNA [K01981]
- 112760713: 5S ribosomal RNA [K01981]
- 112760725: 5S ribosomal RNA [K01981]
- 112760736: 5S ribosomal RNA [K01981]
- 112760742: 5S ribosomal RNA [K01981]
- 112760748: 5S ribosomal RNA [K01981]
- 112760760: 5S ribosomal RNA [K01981]
- 112760772: 5S ribosomal RNA [K01981]
- 112760783: 5S ribosomal RNA [K01981]
- 112760795: 5S ribosomal RNA [K01981]
- 112760807: 5S ribosomal RNA [K01981]
- 112760819: 5S ribosomal RNA [K01981]
- 112760831: 5S ribosomal RNA [K01981]
- 112760843: 5S ribosomal RNA [K01981]
- 112760854: 5S ribosomal RNA [K01981]
- 112760861: 5S ribosomal RNA [K01981]
- 112760867: 5S ribosomal RNA [K01981]
- 112760880: 5S ribosomal RNA [K01981]
- 112760892: 5S ribosomal RNA [K01981]
- 112760904: 5S ribosomal RNA [K01981]
- 112760915: 5S ribosomal RNA [K01981]
- 112760927: 5S ribosomal RNA [K01981]
- 112760940: 5S ribosomal RNA [K01981]
- 112760951: 5S ribosomal RNA [K01981]
- 112760962: 5S ribosomal RNA [K01981]
- 112760973: 5S ribosomal RNA [K01981]
- 112760980: 5S ribosomal RNA [K01981]
- 112760986: 5S ribosomal RNA [K01981]
- 112760998: 5S ribosomal RNA [K01981]
- 112761010: 5S ribosomal RNA [K01981]
- 112761021: 5S ribosomal RNA [K01981]
- 112761033: 5S ribosomal RNA [K01981]
- 112761046: 5S ribosomal RNA [K01981]
- 112761057: 5S ribosomal RNA [K01981]
- 112761068: 5S ribosomal RNA [K01981]
- 112761079: 5S ribosomal RNA [K01981]
- 112761091: 5S ribosomal RNA [K01981]
- 112761097: 5S ribosomal RNA [K01981]
- 112761103: 5S ribosomal RNA [K01981]
- 112761115: 5S ribosomal RNA [K01981]
- 112761126: 5S ribosomal RNA [K01981]
- 112761138: 5S ribosomal RNA [K01981]
- 112761149: 5S ribosomal RNA [K01981]
- 112761160: 5S ribosomal RNA [K01981]
- 112761171: 5S ribosomal RNA [K01981]
- 112761182: 5S ribosomal RNA [K01981]
- 112761194: 5S ribosomal RNA [K01981]
- 112761206: 5S ribosomal RNA [K01981]
- 112761212: 5S ribosomal RNA [K01981]
- 112761218: 5S ribosomal RNA [K01981]
- 112761229: 5S ribosomal RNA [K01981]
- 112761240: 5S ribosomal RNA [K01981]
- 112761252: 5S ribosomal RNA [K01981]
- 112761264: 5S ribosomal RNA [K01981]
- 112761275: 5S ribosomal RNA [K01981]
- 112761287: 5S ribosomal RNA [K01981]
- 112761298: 5S ribosomal RNA [K01981]
- 112761310: 5S ribosomal RNA [K01981]
- 112761321: 5S ribosomal RNA [K01981]
- 112761328: 5S ribosomal RNA [K01981]
- 112761334: 5S ribosomal RNA [K01981]
- 112761345: 5S ribosomal RNA [K01981]
- 112761357: 5S ribosomal RNA [K01981]
- 112761369: 5S ribosomal RNA [K01981]
- 112761381: 5S ribosomal RNA [K01981]
- 112761392: 5S ribosomal RNA [K01981]
- 112761404: 5S ribosomal RNA [K01981]
- 112761416: 5S ribosomal RNA [K01981]
- 112761428: 5S ribosomal RNA [K01981]
- 112761439: 5S ribosomal RNA [K01981]
- 112761445: 5S ribosomal RNA [K01981]
- 112761452: 5S ribosomal RNA [K01981]
- 112761464: 5S ribosomal RNA [K01981]
- 112761475: 5S ribosomal RNA [K01981]
- 112761487: 5S ribosomal RNA [K01981]
- 112761498: 5S ribosomal RNA [K01981]
- 112761505: 5S ribosomal RNA [K01981]
- 112761512: 5S ribosomal RNA [K01981]
- 112761523: 5S ribosomal RNA [K01981]
- 112761534: 5S ribosomal RNA [K01981]
- 112761545: 5S ribosomal RNA [K01981]
- 112761557: 5S ribosomal RNA [K01981]
- 112761564: 5S ribosomal RNA [K01981]
- 112761570: 5S ribosomal RNA [K01981]
- 112761581: 5S ribosomal RNA [K01981]
- 112761592: 5S ribosomal RNA [K01981]
- 112761603: 5S ribosomal RNA [K01981]
- 112761615: 5S ribosomal RNA [K01981]
- 112761626: 5S ribosomal RNA [K01981]
- 112761638: 5S ribosomal RNA [K01981]
- 112761650: 5S ribosomal RNA [K01981]
- 112761662: 5S ribosomal RNA [K01981]
- 112761674: 5S ribosomal RNA [K01981]
- 112761681: 5S ribosomal RNA [K01981]
- 112761687: 5S ribosomal RNA [K01981]
- 112761699: 5S ribosomal RNA [K01981]
- 112761711: 5S ribosomal RNA [K01981]
- 112761722: 5S ribosomal RNA [K01981]
- 112761734: 5S ribosomal RNA [K01981]
- 112761746: 5S ribosomal RNA [K01981]
- 112761757: 5S ribosomal RNA [K01981]
- 112761769: 5S ribosomal RNA [K01981]
- 112761781: 5S ribosomal RNA [K01981]
- 112761792: 5S ribosomal RNA [K01981]
- 112761798: 5S ribosomal RNA [K01981]
- 112761804: 5S ribosomal RNA [K01981]
- 112761816: 5S ribosomal RNA [K01981]
- 112761829: 5S ribosomal RNA [K01981]
- 112761841: 5S ribosomal RNA [K01981]
- 112761852: 5S ribosomal RNA [K01981]
- 112761864: 5S ribosomal RNA [K01981]
- 112761876: 5S ribosomal RNA [K01981]
- 112761888: 5S ribosomal RNA [K01981]
- 112761899: 5S ribosomal RNA [K01981]
- 112761911: 5S ribosomal RNA [K01981]
- 112761917: 5S ribosomal RNA [K01981]
- 112761924: 5S ribosomal RNA [K01981]
- 112761937: 5S ribosomal RNA [K01981]
- 112761948: 5S ribosomal RNA [K01981]
- 112761960: 5S ribosomal RNA [K01981]
- 112761972: 5S ribosomal RNA [K01981]
- 112761983: 5S ribosomal RNA [K01981]
- 112761996: 5S ribosomal RNA [K01981]
- 112762007: 5S ribosomal RNA [K01981]
- 112762019: 5S ribosomal RNA [K01981]
- 112762030: 5S ribosomal RNA [K01981]
- 112762037: 5S ribosomal RNA [K01981]
- 112762043: 5S ribosomal RNA [K01981]
- 112762055: 5S ribosomal RNA [K01981]
- 112762067: 5S ribosomal RNA [K01981]
- 112762078: 5S ribosomal RNA [K01981]
- 112762087: 5S ribosomal RNA [K01981]
- 112762093: 5S ribosomal RNA [K01981]
- 112762094: 5S ribosomal RNA [K01981]
- 112762096: 5S ribosomal RNA [K01981]
- 112762097: 5S ribosomal RNA [K01981]
- 112762098: 5S ribosomal RNA [K01981]
- 112762099: 5S ribosomal RNA [K01981]
- 112762100: 5S ribosomal RNA [K01981]
- 112762101: 5S ribosomal RNA [K01981]
- 112762102: 5S ribosomal RNA [K01981]
- 112762103: 5S ribosomal RNA [K01981]
- 112762104: 5S ribosomal RNA [K01981]
- 112762105: 5S ribosomal RNA [K01981]
- 112762106: 5S ribosomal RNA [K01981]
- 112762107: 5S ribosomal RNA [K01981]
- 112762108: 5S ribosomal RNA [K01981]
- 112762109: 5S ribosomal RNA [K01981]
- 112762110: 5S ribosomal RNA [K01981]
- 112762112: 5S ribosomal RNA [K01981]
- 112762113: 5S ribosomal RNA [K01981]
- 112762114: 5S ribosomal RNA [K01981]
- 112762115: 5S ribosomal RNA [K01981]
- 112762116: 5S ribosomal RNA [K01981]
- 112762117: 5S ribosomal RNA [K01981]
- 112762118: 5S ribosomal RNA [K01981]
- 112762119: 5S ribosomal RNA [K01981]
- 112762120: 5S ribosomal RNA [K01981]
- 112762121: 5S ribosomal RNA [K01981]
- 112762122: 5S ribosomal RNA [K01981]
- 112762123: 5S ribosomal RNA [K01981]
- 112762124: 5S ribosomal RNA [K01981]
- 112762125: 5S ribosomal RNA [K01981]
- 112762126: 5S ribosomal RNA [K01981]
- 112762128: 5S ribosomal RNA [K01981]
- 112762129: 5S ribosomal RNA [K01981]
- 112762130: 5S ribosomal RNA [K01981]
- 112762131: 5S ribosomal RNA [K01981]
- 112762132: 5S ribosomal RNA [K01981]
- 112762133: 5S ribosomal RNA [K01981]
- 112762134: 5S ribosomal RNA [K01981]
- 112762135: 5S ribosomal RNA [K01981]
- 112762136: 5S ribosomal RNA [K01981]
- 112762137: 5S ribosomal RNA [K01981]
- 112762138: 5S ribosomal RNA [K01981]
- 112762139: 5S ribosomal RNA [K01981]
- 112762140: 5S ribosomal RNA [K01981]
- 112762141: 5S ribosomal RNA [K01981]
- 112762142: 5S ribosomal RNA [K01981]
- 112762144: 5S ribosomal RNA [K01981]
- 112762145: 5S ribosomal RNA [K01981]
- 112762146: 5S ribosomal RNA [K01981]
- 112762147: 5S ribosomal RNA [K01981]
- 112762148: 5S ribosomal RNA [K01981]
- 112762149: 5S ribosomal RNA [K01981]
- 112762150: 5S ribosomal RNA [K01981]
- 112762151: 5S ribosomal RNA [K01981]
- 112762152: 5S ribosomal RNA [K01981]
- 112762153: 5S ribosomal RNA [K01981]
- 112762154: 5S ribosomal RNA [K01981]
- 112762155: 5S ribosomal RNA [K01981]
- 112762156: 5S ribosomal RNA [K01981]
- 112762157: 5S ribosomal RNA [K01981]
- 112762158: 5S ribosomal RNA [K01981]
- 112762160: 5S ribosomal RNA [K01981]
- 112762161: 5S ribosomal RNA [K01981]
- 112762162: 5S ribosomal RNA [K01981]
- 112762163: 5S ribosomal RNA [K01981]
- 112762164: 5S ribosomal RNA [K01981]
- 112762165: 5S ribosomal RNA [K01981]
- 112762166: 5S ribosomal RNA [K01981]
- 112762167: 5S ribosomal RNA [K01981]
- 112762168: 5S ribosomal RNA [K01981]
- 112762169: 5S ribosomal RNA [K01981]
- 112762170: 5S ribosomal RNA [K01981]
- 112762171: 5S ribosomal RNA [K01981]
- 112762172: 5S ribosomal RNA [K01981]
- 112762173: 5S ribosomal RNA [K01981]
- 112762174: 5S ribosomal RNA [K01981]
- 112762176: 5S ribosomal RNA [K01981]
- 112762177: 5S ribosomal RNA [K01981]
- 112762178: 5S ribosomal RNA [K01981]
- 112762179: 5S ribosomal RNA [K01981]
- 112762180: 5S ribosomal RNA [K01981]
- 112762181: 5S ribosomal RNA [K01981]
- 112762182: 5S ribosomal RNA [K01981]
- 112762183: 5S ribosomal RNA [K01981]
- 112762184: 5S ribosomal RNA [K01981]
- 112762185: 5S ribosomal RNA [K01981]
- 112762186: 5S ribosomal RNA [K01981]
- 112762187: 5S ribosomal RNA [K01981]
- 112762188: 5S ribosomal RNA [K01981]
- 112762189: 5S ribosomal RNA [K01981]
- 112762190: 5S ribosomal RNA [K01981]
- 112762192: 5S ribosomal RNA [K01981]
- 112762193: 5S ribosomal RNA [K01981]
- 112762194: 5S ribosomal RNA [K01981]
- 112762195: 5S ribosomal RNA [K01981]
- 112762196: 5S ribosomal RNA [K01981]
- 112762197: 5S ribosomal RNA [K01981]
- 112762198: 5S ribosomal RNA [K01981]
- 112762199: 5S ribosomal RNA [K01981]
- 112762200: 5S ribosomal RNA [K01981]
- 112762201: 5S ribosomal RNA [K01981]
- 112762202: 5S ribosomal RNA [K01981]
- 112762203: 5S ribosomal RNA [K01981]
- 112762204: 5S ribosomal RNA [K01981]
- 112762205: 5S ribosomal RNA [K01981]
- 112762206: 5S ribosomal RNA [K01981]
- 112762208: 5S ribosomal RNA [K01981]
- 112762209: 5S ribosomal RNA [K01981]
- 112762210: 5S ribosomal RNA [K01981]
- 112762211: 5S ribosomal RNA [K01981]
- 112762212: 5S ribosomal RNA [K01981]
- 112762213: 5S ribosomal RNA [K01981]
- 112762214: 5S ribosomal RNA [K01981]
- 112762215: 5S ribosomal RNA [K01981]
- 112762216: 5S ribosomal RNA [K01981]
- 112762217: 5S ribosomal RNA [K01981]
- 112762218: 5S ribosomal RNA [K01981]
- 112762219: 5S ribosomal RNA [K01981]
- 112762220: 5S ribosomal RNA [K01981]
- 112762221: 5S ribosomal RNA [K01981]
- 112762222: 5S ribosomal RNA [K01981]
- 112762224: 5S ribosomal RNA [K01981]
- 112762225: 5S ribosomal RNA [K01981]
- 112762226: 5S ribosomal RNA [K01981]
- 112762227: 5S ribosomal RNA [K01981]
- 112762228: 5S ribosomal RNA [K01981]
- 112762229: 5S ribosomal RNA [K01981]
- 112762230: 5S ribosomal RNA [K01981]
- 112762231: 5S ribosomal RNA [K01981]
- 112762232: 5S ribosomal RNA [K01981]
- 112762233: 5S ribosomal RNA [K01981]
- 112762234: 5S ribosomal RNA [K01981]
- 112762235: 5S ribosomal RNA [K01981]
- 112762236: 5S ribosomal RNA [K01981]
- 112762237: 5S ribosomal RNA [K01981]
- 112762238: 5S ribosomal RNA [K01981]
- 112762240: 5S ribosomal RNA [K01981]
- 112762241: 5S ribosomal RNA [K01981]
- 112762242: 5S ribosomal RNA [K01981]
- 112762243: 5S ribosomal RNA [K01981]
- 112762244: 5S ribosomal RNA [K01981]
- 112762245: 5S ribosomal RNA [K01981]
- 112762246: 5S ribosomal RNA [K01981]
- 112762247: 5S ribosomal RNA [K01981]
- 112762248: 5S ribosomal RNA [K01981]
- 112762249: 5S ribosomal RNA [K01981]
- 112762250: 5S ribosomal RNA [K01981]
- 112762251: 5S ribosomal RNA [K01981]
- 112762252: 5S ribosomal RNA [K01981]
- 112762253: 5S ribosomal RNA [K01981]
- 112762254: 5S ribosomal RNA [K01981]
- 112762257: 5S ribosomal RNA [K01981]
- 112762258: 5S ribosomal RNA [K01981]
- 112762259: 5S ribosomal RNA [K01981]
- 112762260: 5S ribosomal RNA [K01981]
- 112762261: 5S ribosomal RNA [K01981]
- 112762262: 5S ribosomal RNA [K01981]
- 112762263: 5S ribosomal RNA [K01981]
- 112762264: 5S ribosomal RNA [K01981]
- 112762265: 5S ribosomal RNA [K01981]
- 112762266: 5S ribosomal RNA [K01981]
- 112762267: 5S ribosomal RNA [K01981]
- 112762268: 5S ribosomal RNA [K01981]
- 112762269: 5S ribosomal RNA [K01981]
- 112762270: 5S ribosomal RNA [K01981]
- 112762271: 5S ribosomal RNA [K01981]
- 112762273: 5S ribosomal RNA [K01981]
- 112762274: 5S ribosomal RNA [K01981]
- 112762275: 5S ribosomal RNA [K01981]
- 112762276: 5S ribosomal RNA [K01981]
- 112762277: 5S ribosomal RNA [K01981]
- 112762278: 5S ribosomal RNA [K01981]
- 112762279: 5S ribosomal RNA [K01981]
- 112762280: 5S ribosomal RNA [K01981]
- 112762281: 5S ribosomal RNA [K01981]

Name of this pathway: Ribosome - Arachis hypogaea (peanut)
KEGG pathway ahf03010
